ichthyosis follicularis-alopecia-photophobia syndrome 1
Mus musculus, Rat Genome Database disease ontology annotations

A syndrome characterized by ichthyosis follicularis, atrichia, and photophobia that has material basis in hemizygous or homozygous mutation in the MBTPS2 gene on chromosome Xp22.12.

Identifier: DOID:0111821
Synonyms: ichthyosis follicularis, atrichia, and photophobia with or without brain anomalies, retardation, ectodermal dysplasia, skeletal malformations, Hirschsprung disease, ear/eye anomalies, cleft palate/cryptorchidism, and kidney dysplasia/hypoplasia; ichthyosis follicularis-atrichia-photophobia syndrome 1; IFAP1; IFAP syndrome 1; IFAP syndrome-1 with or without Bresheck syndrome; IFAP syndrome with or without Bresheck syndrome
Parent terms: is a X-linked recessive disease; is a IFAP Syndrome
Evidence codes: ISO sequence orthology

Genes annotated directly (2):
- Gjb2 (gap junction protein, beta 2): ISO from ClinVar PMID:25741868
- Mbtps2 (membrane-bound transcription factor peptidase, site 2): ISO from CTD; ISO from OMIM; ISO from ClinVar PMID:25741868
